UDP-alpha-D-glucuronate biosynthesis in Parasitella parasitica

Class: Nucleotide-sugar biosynthesis. Proteins placed by automatic annotation (unreviewed entries).

Sub-pathway: UDP-alpha-D-glucuronate from UDP-alpha-D-glucose
Step 1 of 1: UDP-glucose 6-dehydrogenase (EC 1.1.1.22). Genes: PARPA_07352.1 scaffold 27460 (A0A0B7ND22)
  UDP-alpha-D-glucose + 2 NAD(+) + H2O = UDP-alpha-D-glucuronate + 2 NADH + 3 H(+) [RHEA:23596]
